Organism: Bifidobacterium hapali. Proteins placed by automatic annotation (unreviewed entries).

Sub-pathway: menaquinol from 1,4-dihydroxy-2-naphthoate
Step 1 of 2: 1,4-dihydroxy-2-naphthoate polyprenyltransferase (EC 2.5.1.74). Genes: menA (BHAP_1955, A0A261FVB6)
  an all-trans-polyprenyl diphosphate + 1,4-dihydroxy-2-naphthoate + H(+) = a 2-demethylmenaquinol + CO2 + diphosphate [RHEA:26478]

Pathway: menaquinone biosynthesis (quinol/quinone metabolism) in Bifidobacterium hapali.
